MapMan bin: Cytoskeleton organisation > microfilament network > actin polymerisation > fimbrin actin-crosslinking factor
Species: Secale cereale
Database: MapMan bin assignment (PLAZA 5.0)
Identifier: 20.2.2.4
Parent bin: Cytoskeleton organisation > microfilament network > actin polymerisation

Genes assigned to this bin (7):
GWHGASIY014920, GWHGASIY020346, GWHGASIY020467, GWHGASIY031957, GWHGASIY031970, GWHGASIY032600, GWHGASIY032604
